# 19 > 3 > 6 > 5 > 2

Organism: Solanum tuberosum
Source: MapMan bin assignment (Mercator4 v7, UniTato)

Genes assigned to this bin (2):
- Soltu.DM.04G027790
- Soltu.DM.04G027780

Identifier: 19.3.6.5.2
Parent bin: Protein homeostasis > proteolysis > metallopeptidase activities > M14-class carboxypeptidase activities
